A KEGG organism pathway
Organism: Cryptotermes secundus (drywood termite) (Eukaryotes > Animals > Insects > other Insecta)
Projected from a reference pathway through KEGG orthologs, so not all of it need apply to this organism.

Interactions and regulation (reference wiring, genes placed by orthology)
- Key: -> activation, -| inhibition, => induced expression, =| repressed expression, --- binding, -+- dissociation, ..> indirect effect, -/- lost interaction, ... state change.
- 111861297 [INS]/111862713 [INS] -> 111861850 [INSR]/111863536 [INSR]
- 111861850 [INSR]/111863536 [INSR] -> chico
- chico -> Pi3K92E group (Pi3K92E, 111865305 [PIK3R1_2_3], 111867061 [PIK3R1_2_3], 111875189 [PIK3R1_2_3])
- Pi3K92E group -> Phosphatidylinositol-3,4,5-trisphosphate
- Phosphatidylinositol-3,4,5-trisphosphate -> Akt
- Akt -> rut group (rut, Adcy2, Ac3, Ac13E, 111863049 [ADCY5], 111865456 [ADCY8])
- Akt -| foxo (phosphorylation)
- Akt -> Tor/raptor (phosphorylation)
- Akt -> AMPKalpha/alc (indirect effect)
- rut group -> 3',5'-Cyclic AMP
- 3',5'-Cyclic AMP -> Pka-C1
- Pka-C1 -| foxo (phosphorylation)
- foxo => 111874691 [SOD2]; 111861276 [katE]/111861593 [katE]/111870470 [katE]; Atg5
- AMPKalpha/alc -| Tor/raptor
- Tor/raptor -> S6k (phosphorylation)
- Ras85D/111875773 [KRAS] -> Pi3K92E group
- foxo => Sod1 group (Sod1, 111874691 [SOD2], 111866267 [SOD1], 111873357 [SOD1], 111875053 [SOD1]); l(2)efl group (l(2)efl, 111864122 [HSPA1_6_8], 111865334 [HSPA1_6_8], 111865337 [HSPA1_6_8], 111872778 [HSPA1_6_8], 111874196 [HSPA1_6_8], 111874197 [HSPA1_6_8], 111874673 [HSPA1_6_8], 111867005 [CRYAB], 111875483 [CRYAB], 111875492 [CRYAB])
- Tor/raptor -| Thor
- Thor => Sod1 group; l(2)efl group
- Sirt1 -> foxo
- HDAC1 -| Sirt1 (indirect effect)
- 111861850 [INSR]/111863536 [INSR] -> Pi3K92E
- chico -> Pi3K92E
- Pi3K92E -> Phosphatidylinositol-3,4,5-trisphosphate
- S6k -| 111869802 [FOXA2]
- 111869802 [FOXA2] => 111874691 [SOD2]; 111861276 [katE]/111861593 [katE]/111870470 [katE]
- Ras85D/111875773 [KRAS] -> 111864757 [adenylate cyclase]
- 111864757 [adenylate cyclase] -> 3',5'-Cyclic AMP

Genes
- 111861297: LIRP [K04526]
- 111862713: uncharacterized protein LOC111862713 [K04526]
- 111861850: insulin-like peptide receptor isoform X1 [K04527; EC 2.7.10.1]
- 111863536: insulin-like receptor isoform X1 [K04527; EC 2.7.10.1]
- 111861959: insulin-like growth factor [K05459]
- chico (111867485): insulin receptor substrate 1 isoform X1 [K16172]
- Ras85D (111870385): GTPase HRas [K07827]
- 111875773: GTPase HRas [K07827]
- Pi3K92E (111873335): phosphatidylinositol 4,5-bisphosphate 3-kinase catalytic subunit delta isoform [K00922; EC 2.7.1.153]
- 111865305: phosphatidylinositol 3-kinase regulatory subunit gamma [K02649]
- 111867061: phosphatidylinositol 3-kinase regulatory subunit alpha [K02649]
- 111875189: phosphatidylinositol 3-kinase regulatory subunit gamma-like [K02649]
- Akt (111874177): RAC serine/threonine-protein kinase [K04456; EC 2.7.11.1]
- rut (111871901): Ca(2+)/calmodulin-responsive adenylate cyclase isoform X1 [K08041; EC 4.6.1.1]
- Adcy2 (111868923): adenylate cyclase type 2 isoform X2 [K08042; EC 4.6.1.1]
- Ac3 (117282028): adenylate cyclase type 3 [K08043; EC 4.6.1.1]
- 111863049: adenylate cyclase type 6 isoform X1 [K08045; EC 4.6.1.1]
- 111865456: adenylate cyclase type 8 isoform X1 [K08048; EC 4.6.1.1]
- Ac13E (111861375): adenylate cyclase type 9 isoform X1 [K08049; EC 4.6.1.1]
- Pka-C1 (111873749): cAMP-dependent protein kinase catalytic subunit 1 [K04345; EC 2.7.11.11]
- foxo (111867211): forkhead box protein O isoform X2 [K09408]
- 111874691: superoxide dismutase [Mn], mitochondrial [K04564; EC 1.15.1.1]
- 111861276: catalase isoform X1 [K03781; EC 1.11.1.6]
- 111861593: catalase [K03781; EC 1.11.1.6]
- 111870470: catalase [K03781; EC 1.11.1.6]
- Atg5 (111874920): autophagy protein 5 [K08339]
- AMPKalpha (111865905): 5'-AMP-activated protein kinase catalytic subunit alpha-2 isoform X3 [K07198; EC 2.7.11.31]
- alc (111862712): 5'-AMP-activated protein kinase subunit beta-1 [K07199]
- Tor (111869020): serine/threonine-protein kinase mTOR isoform X1 [K07203; EC 2.7.11.1]
- raptor (111873291): regulatory-associated protein of mTOR [K07204]
- S6k (111868310): ribosomal protein S6 kinase beta-1 isoform X1 [K04688; EC 2.7.11.1]
- Sirt1 (111868517): NAD-dependent protein deacetylase sirtuin-1 isoform X1 [K11411; EC 2.3.1.286]
- Ilp7 (111861936): probable insulin-like peptide 7 [K19805]
- 111869545: LIRP-like [K19805]
- 111866267: superoxide dismutase [Cu-Zn] [K04565; EC 1.15.1.1]
- 111873357: superoxide dismutase [Cu-Zn] [K04565; EC 1.15.1.1]
- Sod1 (111874048): superoxide dismutase [Cu-Zn] [K04565; EC 1.15.1.1]
- 111875053: superoxide dismutase [Cu-Zn]-like isoform X1 [K04565; EC 1.15.1.1]
- Thor (111867681): eukaryotic translation initiation factor 4E-binding protein 2 [K18644]
- 111864122: heat shock 70 kDa protein cognate 4-like [K03283]
- 111865334: heat shock 70 kDa protein cognate 4 [K03283]
- 111865337: heat shock 70 kDa protein cognate 4 [K03283]
- 111872778: heat shock 70 kDa protein cognate 4 [K03283]
- 111874196: heat shock protein 70 A1 [K03283]
- 111874197: heat shock protein 70 A1 [K03283]
- 111874673: heat shock 70 kDa protein cognate 2 [K03283]
- l(2)efl (111863547): protein lethal(2)essential for life isoform X2 [K09542]
- 111867005: protein lethal(2)essential for life [K09542]
- 111875483: protein lethal(2)essential for life [K09542]
- 111875492: protein lethal(2)essential for life [K09542]
- HDAC1 (111868650): histone deacetylase HDAC1 [K06067; EC 3.5.1.98]
- 111869802: protein fork head [K08035]
- 111864757: adenylate cyclase type 2 [K01768; EC 4.6.1.1]
- 111865875: caseinolytic peptidase [K03695]

Compounds on the reference map, across all species
3',5'-Cyclic AMP; Phosphatidylinositol-3,4,5-trisphosphate

Name of this pathway: Longevity regulating pathway - multiple species - Cryptotermes secundus (drywood termite)
KEGG pathway csec04213
Class: Organismal Systems > Aging

Aging is a complex process of accumulation of molecular, cellular, and organ damage, leading to loss of function and increased vulnerability to disease and death. Despite the complexity of aging, recent work has shown that dietary restriction (DR) and genetic down-regulation of nutrient-sensing pathways, namely IIS (insulin/insulin-like growth factor signalling) and TOR (target-of- rapamycin) can substantially increase healthy life span of laboratory model organisms. These nutrient signaling pathways are conserved in various organisms. In worms, flies, and mammals, DR reduces signalling through IIS/TOR pathways, deactivating the PI3K/Akt/TOR intracellular signalling cascade and consequently activating the antiaging FOXO family transcription factor(s). In yeast, the effects of DR on life- span extension are associated with reduced activities of the TOR/Sch9 and Ras/PKA pathways and require the serine-threonine kinase Rim15 and transcription factors Gis1 and Msn2/4. These transcription factors (FOXO, DAF-16, Gis1, and Msn2/4) transactivate genes involved in resistance to oxidative stress, energy metabolism, DNA damage repair, glucose metabolism, autophagy and protection of proteins by chaperones.

Related pathways
- FoxO signaling pathway; mTOR signaling pathway
